Fatty acid activation in Bacillus hemicellulosilyticus JCM 9152
Subsystem of EMBL GEMs Bacillus hemicellulosilyticus JCM 9152, a genome-scale metabolic model of Bacillus hemicellulosilyticus JCM 9152. It holds 3 reactions and 2 genes.
The model file names no subsystems; reactions are grouped by the subsystem or pathway that their identifiers have in BiGG, VMH, KEGG or MetaCyc, so a group may be only a fragment of its pathway.

1. Fatty acid  CoA ligase  hexadecanoate (FACOAL160), EC 6.2.1.3
   ATP + CoA + Hexadecanoate (n-C16:0) -> AMP + Palmitoyl-CoA (n-C16:0CoA) + Diphosphate  (cytosol)
   Genes: WP_035346859.1 or WP_052016046.1

2. Fatty acid  CoA ligase  hexadecenoate (FACOAL161)
   ATP + CoA + Hexadecenoate (n-C16:1) -> AMP + Hexadecenoyl-CoA (n-C16:1CoA) + Diphosphate  (cytosol)
   Genes: WP_035346859.1 or WP_052016046.1

3. Fatty acid  CoA ligase  octadecenoate (FACOAL181)
   ATP + CoA + Octadecenoate (n-C18:1) -> AMP + Octadecenoyl-CoA (n-C18:1CoA) + Diphosphate  (cytosol)
   Genes: WP_035346859.1 or WP_052016046.1

Genes: WP_035346859.1, WP_052016046.1